Organism: Spirodela polyrhiza
Source: MapMan bin assignment (PLAZA 5.0)

Genes assigned to this bin (1):
- Spipo18G0032900

MapMan bin: Lipid metabolism > lipid degradation > sphingolipid degradation > ceramidase activities > alkaline ceramidase (TOD1)
Identifier: 5.7.5.2.3
Parent bin: Lipid metabolism > lipid degradation > sphingolipid degradation > ceramidase activities
